Peptidoglycan biosynthesis in Clavibacter zhangzhiyongii

Class: Cell wall biogenesis. Proteins placed by automatic annotation (unreviewed entries).

Member: D-alanine--D-alanine ligase (EC 6.3.2.4). Genes: ddl (H9X71_14760, A0A7L7Z2B5), ddl (H9X71_06390, A0A7L7Z595)
  2 D-alanine + ATP = D-alanyl-D-alanine + ADP + phosphate + H(+) [RHEA:11224]
Member: UDP-N-acetylmuramate dehydrogenase (EC 1.3.1.98). Genes: murB (H9X71_13820, A0A7L7Z1N1)
  UDP-N-acetyl-alpha-D-muramate + NADP(+) = UDP-N-acetyl-3-O-(1-carboxyvinyl)-alpha-D-glucosamine + NADPH + H(+) [RHEA:12248]
Member: glutamate racemase (EC 5.1.1.3). Genes: murI (H9X71_06115, A0A7L7Z546)
  L-glutamate = D-glutamate [RHEA:12813]
Member: UDP-N-acetylmuramoyl-L-alanine--D-glutamate ligase (EC 6.3.2.9). Genes: murD (H9X71_09375, A0A7L7YZF9)
  UDP-N-acetyl-alpha-D-muramoyl-L-alanine + D-glutamate + ATP = UDP-N-acetyl-alpha-D-muramoyl-L-alanyl-D-glutamate + ADP + phosphate + H(+) [RHEA:16429]
Member: UDP-N-acetylglucosamine 1-carboxyvinyltransferase (EC 2.5.1.7). Genes: murA (H9X71_06375, A0A7L7Z5N4)
  phosphoenolpyruvate + UDP-N-acetyl-alpha-D-glucosamine = UDP-N-acetyl-3-O-(1-carboxyvinyl)-alpha-D-glucosamine + phosphate [RHEA:18681]
Member: UDP-N-acetylmuramate--L-alanine ligase (EC 6.3.2.8). Genes: murC (H9X71_09360, A0A7L7YZD4)
  UDP-N-acetyl-alpha-D-muramate + L-alanine + ATP = UDP-N-acetyl-alpha-D-muramoyl-L-alanine + ADP + phosphate + H(+) [RHEA:23372]
Member: UDP-N-acetylmuramoyl-tripeptide--D-alanyl-D-alanine ligase (EC 6.3.2.10). Genes: murF (H9X71_09385, A0A7L7YZH6)
  D-alanyl-D-alanine + UDP-N-acetyl-alpha-D-muramoyl-L-alanyl-gamma-D-glutamyl-meso-2,6-diaminopimelate + ATP = UDP-N-acetyl-alpha-D-muramoyl-L-alanyl-gamma-D-glutamyl-meso-2,6-diaminopimeloyl-D-alanyl-D-alanine + ADP + phosphate + H(+) [RHEA:28374]
Member: phospho-N-acetylmuramoyl-pentapeptide-transferase (EC 2.7.8.13). Genes: mraY (H9X71_09380, A0A7L7YZH2)
  UDP-N-acetyl-alpha-D-muramoyl-L-alanyl-gamma-D-glutamyl-meso-2,6-diaminopimeloyl-D-alanyl-D-alanine + di-trans,octa-cis-undecaprenyl phosphate = di-trans,octa-cis-undecaprenyl diphospho-N-acetyl-alpha-D-muramoyl-L-alanyl-D-glutamyl-meso-2,6-diaminopimeloyl-D-alanyl-D-alanine + UMP [RHEA:28386]
Member: undecaprenyldiphospho-muramoylpentapeptide beta-N-acetylglucosaminyltransferase (EC 2.4.1.227). Genes: murG (H9X71_09365, A0A7L7YZH3)
  di-trans,octa-cis-undecaprenyl diphospho-N-acetyl-alpha-D-muramoyl-L-alanyl-D-glutamyl-meso-2,6-diaminopimeloyl-D-alanyl-D-alanine + UDP-N-acetyl-alpha-D-glucosamine = di-trans,octa-cis-undecaprenyl diphospho-[N-acetyl-alpha-D-glucosaminyl-(1->4)]-N-acetyl-alpha-D-muramoyl-L-alanyl-D-glutamyl-meso-2,6-diaminopimeloyl-D-alanyl-D-alanine + UDP + H(+) [RHEA:31227]
Member: lipid II isoglutaminyl synthase (glutamine-hydrolyzing) (EC 6.3.5.13); glutaminase (EC 3.5.1.2). Genes: gatD (H9X71_08000, A0A7L7YYS6)
  beta-D-GlcNAc-(1->4)-Mur2Ac(oyl-L-Ala-gamma-D-Glu-L-Lys-D-Ala-D-Ala)-di-trans,octa-cis-undecaprenyl diphosphate + L-glutamine + ATP + H2O = beta-D-GlcNAc-(1->4)-Mur2Ac(oyl-L-Ala-D-isoglutaminyl-L-Lys-D-Ala-D-Ala)-di-trans,octa-cis-undecaprenyl diphosphate + L-glutamate + ADP + phosphate + H(+) [RHEA:57928]
  L-glutamine + H2O = L-glutamate + NH4(+) [RHEA:15889]
Member: lipid II isoglutaminyl synthase (glutamine-hydrolyzing) (EC 6.3.5.13). Genes: murT (H9X71_07995, A0A7L7YYS9)
  beta-D-GlcNAc-(1->4)-Mur2Ac(oyl-L-Ala-gamma-D-Glu-L-Lys-D-Ala-D-Ala)-di-trans,octa-cis-undecaprenyl diphosphate + L-glutamine + ATP + H2O = beta-D-GlcNAc-(1->4)-Mur2Ac(oyl-L-Ala-D-isoglutaminyl-L-Lys-D-Ala-D-Ala)-di-trans,octa-cis-undecaprenyl diphosphate + L-glutamate + ADP + phosphate + H(+) [RHEA:57928]
  beta-D-GlcNAc-(1->4)-Mur2Ac(oyl-L-Ala-gamma-D-Glu-L-Lys-D-Ala-D-Ala)-di-trans,octa-cis-undecaprenyl diphosphate + ATP = beta-D-GlcNAc-(1->4)-Mur2Ac(oyl-L-Ala-gamma-D-O-P-Glu-L-Lys-D-Ala-D-Ala)-di-trans,octa-cis-undecaprenyl diphosphate + ADP [RHEA:59488]
  beta-D-GlcNAc-(1->4)-Mur2Ac(oyl-L-Ala-gamma-D-O-P-Glu-L-Lys-D-Ala-D-Ala)-di-trans,octa-cis-undecaprenyl diphosphate + NH4(+) = beta-D-GlcNAc-(1->4)-Mur2Ac(oyl-L-Ala-D-isoglutaminyl-L-Lys-D-Ala-D-Ala)-di-trans,octa-cis-undecaprenyl diphosphate + phosphate + H(+) [RHEA:57932]
Other members. Genes: murE (H9X71_09390, A0A7L7YZF8)
